UMP biosynthesis via salvage pathway in Sediminicurvatus halobius

Class: Pyrimidine metabolism. Proteins placed by automatic annotation (unreviewed entries).

Sub-pathway: UMP from uracil
Step 1 of 1: uracil phosphoribosyltransferase (EC 2.4.2.9). Genes: upp (DEM34_07415, A0A2U2N3T5)
  UMP + diphosphate = 5-phospho-alpha-D-ribose 1-diphosphate + uracil [RHEA:13017]
